Aeromonas_bestiarum_S25_bc25_testmultiplegenomes (TheMEMOLab/SalmonMicrobialGenomeAtlas_SMGA): genome-scale metabolic model of Aeromonas bestiarum
File Aeromonas_bestiarum_S25_bc25_testmultiplegenomes.mat in the GitHub repository TheMEMOLab/SalmonMicrobialGenomeAtlas_SMGA.
Created by DEMETER, Molecular Systems Physiology group

The model has 1339 reactions, 1138 metabolites and 1079 genes. Metabolites by compartment: cytosol 1022, extracellular space 116.

Subsystems (reactions, genes):
- Glycerophospholipid metabolism: 152, 27
- Transport, extracellular: 142, 217
- Exchange/demand reaction: 125, 105
- Nucleotide interconversion: 84, 58
- Fatty acid synthesis: 82, 28
- Glycolysis/gluconeogenesis: 38, 42
- Cell wall biosynthesis: 33, 25
- Valine, leucine, and isoleucine metabolism: 32, 31
- Lipopolysaccharide biosynthesis: 30, 21
- Methionine and cysteine metabolism: 25, 27
- Glycine, serine, alanine, and threonine metabolism: 24, 34
- Folate metabolism: 23, 22
- Pyrimidine synthesis: 23, 11
- Ubiquinone and other terpenoid-quinone biosynthesis: 22, 17
- Pyruvate metabolism: 22, 42
- NAD metabolism: 21, 21
- Arginine and proline metabolism: 20, 19
- Reactions with no subsystem: 20, 55
- Pentose phosphate pathway: 19, 16
- Citric acid cycle: 18, 22
- Peptide metabolism: 18, 6
- Starch and sucrose metabolism: 16, 8
- Histidine metabolism: 15, 15
- Vitamin B6 metabolism: 14, 12
- Fatty acid oxidation: 14, 10
- Purine synthesis: 14, 12
- Pyrimidine catabolism: 13, 12
- Vitamin B12 metabolism: 13, 7
- Terpenoid backbone biosynthesis: 13, 8
- Phenylalanine metabolism: 13, 21
- Pentose and glucuronate interconversions: 12, 11
- CoA synthesis: 12, 8
- Purine catabolism: 12, 17
- Vitamin B2 metabolism: 12, 17
- Fructose and mannose metabolism: 12, 11
- Aminosugar metabolism: 11, 15
- Alanine and aspartate metabolism: 11, 20
- Tryptophan metabolism: 10, 11
- Glutamate metabolism: 10, 22
- Lysine metabolism: 10, 8
- Tyrosine metabolism: 9, 13
- Heme synthesis: 9, 11
- Butanoate metabolism: 8, 9
- Glutathione metabolism: 8, 12
- Propanoate metabolism: 8, 15
- Urea cycle: 7, 18
- Thiamine metabolism: 7, 4
- Galactose metabolism: 7, 9
- Biotin metabolism: 6, 6
- Sulfur metabolism: 6, 9
- Glyoxylate and dicarboxylate metabolism: 5, 10
- Beta-alanine metabolism: 4, 6
- Nucleotide salvage pathway: 4, 4
- Cholesterol metabolism: 4, 3
- Unassigned: 4, 3
- Oxidative phosphorylation: 3, 4
- Methane metabolism: 3, 2
- Nucleotide sugar metabolism: 3, 7
- Nitrogen metabolism: 3, 2
- Inositol phosphate metabolism: 3, 1
- ROS detoxification: 3, 4
- Tetrahydrobiopterin metabolism: 2, 2
- Histone phosphorylation: 2, 3
- Others: 2, 2
- Selenoamino acid metabolism: 2, 2
- Aminobenzoate degradation: 1, 2
- Miscellaneous: 1, 2
- Inorganic ion metabolism: 1, 1
- Geraniol degradation: 1, 1
- Biosynthesis of siderophore group nonribosomal peptides: 1, 4
- Benzoate degradation: 1, 3
- Lipoate metabolism: 1, 2